L-lysine degradation via saccharopine pathway in Cucumis melo

Class: Amino-acid degradation. Proteins placed by automatic annotation (unreviewed entries).

Sub-pathway: glutaryl-CoA from L-lysine
Step 6 of 6: dihydrolipoyllysine-residue succinyltransferase (EC 2.3.1.61). Genes: LOC103490134 (A0A1S3BHH7)
  N(6)-[(R)-dihydrolipoyl]-L-lysyl-[protein] + succinyl-CoA = N(6)-[(R)-S(8)-succinyldihydrolipoyl]-L-lysyl-[protein] + CoA [RHEA:15213]

Not placed at a step:
Other members. Genes: LOC103492407 (A0A1S4DYB6)
